MapMan bin: Nucleotide metabolism > pyrimidines > salvage pathway > uridine/cytidine kinase (UCK)
Species: Eragrostis curvula
Database: MapMan bin assignment (PLAZA 5.0)
Identifier: 6.2.2.1
Parent bin: Nucleotide metabolism > pyrimidines > salvage pathway

Genes assigned to this bin (4):
EJB05_52982, EJB05_00020, EJB05_42219, EJB05_48083
